Organism: Acinonyx jubatus. Proteins placed by automatic annotation (unreviewed entries).

Member: hyaluronan synthase (EC 2.4.1.212). Genes: HAS2 (A0A6I9ZTV2)
  [hyaluronan](n) + UDP-N-acetyl-alpha-D-glucosamine = N-acetyl-beta-D-glucosaminyl-(1->4)-[hyaluronan](n) + UDP + H(+) [RHEA:20465]
  N-acetyl-beta-D-glucosaminyl-(1->4)-[hyaluronan](n) + UDP-alpha-D-glucuronate = [hyaluronan](n+1) + UDP + H(+) [RHEA:12528]

Pathway: hyaluronan biosynthesis (glycan biosynthesis) in Acinonyx jubatus.
